Organism: Streptomyces colonosanans. Proteins placed by automatic annotation (unreviewed entries).

Other members. Genes: efp (BIV24_02360, A0A1S2Q4V9)

Pathway: polypeptide chain elongation (protein biosynthesis) in Streptomyces colonosanans.
